Organism: Antarcticimicrobium sediminis. Proteins placed by automatic annotation (unreviewed entries).

Member: anhydro-N-acetylmuramic acid kinase (EC 2.7.1.170). Genes: anmK (E1B25_05535, A0A4R5EZX8)
  1,6-anhydro-N-acetyl-beta-muramate + ATP + H2O = N-acetyl-D-muramate 6-phosphate + ADP + H(+) [RHEA:24952]

Pathway: peptidoglycan recycling (cell wall biogenesis) in Antarcticimicrobium sediminis.
